A KEGG organism pathway
Organism: Virgibacillus necropolis (Prokaryotes > Bacteria > Bacilli > Virgibacillus)
Genes are placed on KEGG's reference pathway by orthology. The organism may not use every step.

Interactions and regulation (reference wiring, genes placed by orthology):
* Orthophosphate is linked to CFK40_08365 [phoR] (relation type not given).
* CFK40_08365 [phoR] activates CFK40_08360 [phoB1]/CFK40_02295 [phoB1] by phosphorylation.
* CFK40_08360 [phoB1]/CFK40_02295 [phoB1] induces expression of CFK40_19120 [ALP] and CFK40_10435 [phoD].
* CFK40_20105 [cssR] induces expression of CFK40_17180 [degP]/CFK40_13360 [degP].
* CFK40_06665 [degS] activates CFK40_06670 [degU] by phosphorylation.
* Potassium cation activates CFK40_07395 [kdpD].
* Bacitracin/Ramoplanin A2/Vancomycin is linked to CFK40_16900 [liaS]/CFK40_07180 [liaS] (relation type not given).
* CFK40_16900 [liaS]/CFK40_07180 [liaS] activates CFK40_16895 [liaR]/CFK40_07185 [liaR] by phosphorylation.
* CFK40_16895 [liaR]/CFK40_07185 [liaR] induces expression of CFK40_07165 [liaI], CFK40_07170 [liaH], CFK40_16900 [liaS]/CFK40_07180 [liaS] and CFK40_16895 [liaR]/CFK40_07185 [liaR].
* CFK40_02385 [desK] activates CFK40_02390 [desR] by phosphorylation.
* CFK40_02390 [desR] induces expression of CFK40_02380 [FAD6].
* Oxygen is linked to CFK40_10890 [resE] (relation type not given).
* CFK40_10890 [resE] activates CFK40_10885 [resD] by phosphorylation.
* CFK40_10885 [resD] induces expression of CFK40_13120 [COX15].
* CFK40_01800 [vicK] activates CFK40_01795 [vicR] by phosphorylation.
* CFK40_12155 [cheA] activates CFK40_12200 [cheY] by phosphorylation.
* CFK40_18680 [arlS]/CFK40_19970 [arlS] activates CFK40_18685 [arlR]/CFK40_19975 [arlR] by phosphorylation.
* CFK40_11640 [kinA] activates CFK40_03015 [spo0F] by phosphorylation.
* CFK40_03015 [spo0F] activates CFK40_08845 [spo0B] by phosphorylation.
* CFK40_08845 [spo0B] activates spo0A by phosphorylation.
* Magnesium cation/Citrate is linked to CFK40_07435 [citS]/CFK40_06275 [citS] (relation type not given).
* CFK40_07435 [citS]/CFK40_06275 [citS] activates CFK40_07440 [citT]/CFK40_06280 [citT] by phosphorylation.
* CFK40_05605 [lytS]/CFK40_17940 [lytS] activates CFK40_17935 [lytT]/CFK40_05600 [lytT] by phosphorylation.
* CFK40_17580 [yesM] activates CFK40_17575 [yesN]/CFK40_14900 [yesN]/CFK40_03685 [yesN] by phosphorylation.
* flgM inhibits CFK40_12145 [fliA].

Genes:
* CFK40_08365: PAS domain-containing sensor histidine kinase [K07636; EC 2.7.13.3]
* CFK40_08360: DNA-binding response regulator [K07658]
* CFK40_02295: DNA-binding response regulator [K07658]
* CFK40_19120: alkaline phosphatase [K01077; EC 3.1.3.1]
* CFK40_10435: alkaline phosphatase [K01113; EC 3.1.3.1]
* CFK40_09455: phosphate-binding protein [K02040]
* CFK40_20105: DNA-binding response regulator [K07770]
* CFK40_17180: serine protease [K04771; EC 3.4.21.107]
* CFK40_13360: serine protease [K04771; EC 3.4.21.107]
* CFK40_12145: FliA/WhiG family RNA polymerase sigma factor [K02405]
* CFK40_05955: flagellar motor protein MotA [K02556]
* CFK40_08045: motility protein A [K02556]
* CFK40_07395: histidine kinase [K07646; EC 2.7.13.3]
* CFK40_18225: C4-dicarboxylate ABC transporter permease [K07793]
* CFK40_04880: C4-dicarboxylate ABC transporter permease [K07793]
* CFK40_15155: transporter [K07793]
* CFK40_06295: transporter [K07793]
* CFK40_05830: tripartite tricarboxylate transporter TctA family protein [K07793]
* CFK40_18230: hypothetical protein [K07794]
* CFK40_06290: hypothetical protein [K07794]
* CFK40_15160: hypothetical protein [K07794]
* CFK40_04875: hypothetical protein [K07794]
* CFK40_06285: tricarboxylic transport TctC [K07795]
* CFK40_18235: ABC transporter substrate-binding protein [K07795]
* CFK40_10890: PAS domain-containing sensor histidine kinase [K07651; EC 2.7.13.3]
* CFK40_10885: DNA-binding response regulator [K07775]
* CFK40_13120: heme A synthase [K02259; EC 1.17.99.9]
* CFK40_01800: cell wall metabolism sensor histidine kinase WalK [K07652; EC 2.7.13.3]
* CFK40_01795: DNA-binding response regulator [K07668]
* CFK40_01635: chromosomal replication initiation protein DnaA [K02313]
* CFK40_18570: sensor histidine kinase [K11633; EC 2.7.13.3]
* CFK40_20480: carboxypeptidase [K07260; EC 3.4.17.14]
* CFK40_18680: two-component sensor histidine kinase [K18940; EC 2.7.13.3]
* CFK40_19970: two-component sensor histidine kinase [K18940; EC 2.7.13.3]
* CFK40_18685: DNA-binding response regulator [K18941]
* CFK40_19975: DNA-binding response regulator [K18941]
* CFK40_11640: PAS domain-containing sensor histidine kinase [K02491; EC 2.7.13.3]
* CFK40_07625: kinase [K06347]
* CFK40_03015: response regulator [K02490]
* CFK40_08845: hypothetical protein [K06375; EC 2.7.-.-]
* spo0A (CFK40_09865): sporulation transcription factor Spo0A [K07699]
* CFK40_07435: ATPase [K11637; EC 2.7.13.3]
* CFK40_06275: ATPase [K11637; EC 2.7.13.3]
* CFK40_07440: DNA-binding response regulator [K11638]
* CFK40_06280: DNA-binding response regulator [K11638]
* CFK40_08300: NAD-dependent malic enzyme [K00027; EC 1.1.1.38]
* CFK40_14780: NAD-dependent malic enzyme [K00027; EC 1.1.1.38]
* CFK40_05605: sensor histidine kinase [K07704; EC 2.7.13.3]
* CFK40_17940: sensor histidine kinase [K07704; EC 2.7.13.3]
* CFK40_17935: DNA-binding response regulator [K07705]
* CFK40_05600: DNA-binding response regulator [K07705]
* CFK40_14895: histidine kinase [K08082; EC 2.7.13.3]
* csrA (CFK40_06725): carbon storage regulator [K03563]
* CFK40_06665: histidine kinase [K07777; EC 2.7.13.3]
* CFK40_06670: DNA-binding response regulator [K07692]
* CFK40_02385: sensor histidine kinase [K07778; EC 2.7.13.3]
* CFK40_02390: DNA-binding response regulator [K07693]
* CFK40_02380: fatty acid desaturase [K10255; EC 1.14.19.23, 1.14.19.45]
* CFK40_16900: sensor histidine kinase [K11617; EC 2.7.13.3]
* CFK40_07180: two-component sensor histidine kinase [K11617; EC 2.7.13.3]
* CFK40_16895: DNA-binding response regulator [K11618]
* CFK40_07185: DNA-binding response regulator [K11618]
* CFK40_07165: flagellar basal body rod protein [K11619]
* CFK40_07170: modulator protein [K11620]
* CFK40_16905: hypothetical protein [K11622]
* CFK40_07175: hypothetical protein [K11622]
* CFK40_16255: transcriptional regulator [K04751]
* glnA (CFK40_11850): type I glutamate--ammonia ligase [K01915; EC 6.3.1.2]
* CFK40_06385: short-chain fatty acid transporter [K02106]
* CFK40_18320: acetyl-CoA acetyltransferase [K00626; EC 2.3.1.9]
* CFK40_02970: acetyl-CoA acetyltransferase [K00626; EC 2.3.1.9]
* CFK40_20175: acetyl-CoA acetyltransferase [K00626; EC 2.3.1.9]
* CFK40_14345: acetyl-CoA acetyltransferase [K00626; EC 2.3.1.9]
* rpoN (CFK40_14430): RNA polymerase sigma-54 factor [K03092]
* CFK40_12155: hypothetical protein [K03407; EC 2.7.13.3]
* CFK40_12200: two-component system response regulator [K03413]
* CFK40_14835: C4-dicarboxylate ABC transporter substrate-binding protein [K11688]
* CFK40_14830: TRAP transporter permease DctQ [K11689]
* CFK40_14825: C4-dicarboxylate ABC transporter permease [K11690]
* CFK40_15240: C4-dicarboxylate ABC transporter permease [K11690]
* CFK40_04235: C4-dicarboxylate ABC transporter permease [K11690]
* glsA (CFK40_18760): glutaminase A [K01425; EC 3.5.1.2]
* CFK40_17580: two-component sensor histidine kinase [K07718; EC 2.7.13.3]
* CFK40_17575: hypothetical protein [K07720]
* CFK40_14900: DNA-binding response regulator [K07720]
* CFK40_03685: AraC family transcriptional regulator [K07720]
* CFK40_13975: cytochrome ubiquinol oxidase subunit I [K00425; EC 7.1.1.7]
* CFK40_13260: cytochrome D ubiquinol oxidase subunit II [K00426; EC 7.1.1.7]
* CFK40_03130: UDP-N-acetylglucosamine 2-epimerase (non-hydrolyzing) [K01791; EC 5.1.3.14]
* flgM (CFK40_06695): flagellar biosynthesis anti-sigma factor FlgM [K02398]

Compounds on the reference map, across all species:
Oxygen; Orthophosphate; L-Glutamate; D-Glucose; Manganese; Oxaloacetate; Zinc cation; Succinate; L-Aspartate; L-Glutamine; Copper; Nitrite; D-Glucose 6-phosphate; Fumarate; (S)-Malate; Citrate; Acetoacetate; CO; Potassium cation; Nitrate; Hydrogen; Nickel; Magnesium cation; Ubiquinone; Nitric oxide; L-Noradrenaline; Nitrogen; L-Adrenaline; Menaquinone; L-Fucose; Trimethylamine N-oxide; Bacitracin; Tetrathionate; (3R)-3-Hydroxydodecanoyl-[acyl-carrier protein]; 2-Demethylmenaquinone; Fe-enterobactin; Vancomycin; Lead; Polymyxin B; N-(3-(S)-Hydroxybutyryl)homoserine lactone; 3-Hydroxy-palmitic acid methyl ester; Ramoplanin A2; Colistin sulfate; Fe3+; AI-2; 3',5'-Cyclic diGMP; CAI-1; 12-Methyltetradecanoic acid; cis-11-Methyl-2-dodecenoic acid; AIP-1; CSP; AIP-2; AIP-3; AIP-4; AgrD1 peptide

The pathway described above: Two-component system - Virgibacillus necropolis
KEGG pathway vne02020
Class: Environmental Information Processing > Signal transduction

Two-component signal transduction systems enable bacteria to sense, respond, and adapt to changes in their environment or in their intracellular state. Each two-component system consists of a sensor protein-histidine kinase (HK) and a response regulator (RR). In the prototypical two-component pathway, the sensor HK phosphorylates its own conserved His residue in response to a signal(s) in the environment. Subsequently, the phosphoryl group of HK is transferred onto a specific Asp residue on the RR. The activated RR can then effect changes in cellular physiology, often by regulating gene expression. Two-component pathways thus often enable cells to sense and respond to stimuli by inducing changes in transcription.

Related pathways:
* Oxidative phosphorylation; Peptidoglycan biosynthesis; Nitrogen metabolism; Bacterial chemotaxis; Flagellar assembly; Bacterial secretion system
